# Secondary metabolism > terpenoids > carotenoid biosynthesis > carotenes > lycopene epsilon cyclase (LCY-e)

Organism: Anthoceros agrestis
Source: MapMan bin assignment (PLAZA 5.0)

Genes assigned to this bin (1):
- AagrBONN_evm.TU.Sc2ySwM_117.346

Identifier: 9.1.6.1.5
Parent bin: Secondary metabolism > terpenoids > carotenoid biosynthesis > carotenes
